superpathway of guanosine nucleotides degradation (plants)

Organism: Solanum pennellii
Source: SpennelliiCyc enzyme list, placed on PMN pathways by enzyme name (computationally predicted pathway/genome database)

Identifier: PWY-6595
Pathway class: Guanosine Nucleotide Degradation
Part of: purine nucleotides degradation I (plants)
Sub-pathways: guanosine nucleotides degradation II; guanosine nucleotides degradation I
Linked pathways: urate -> urate conversion to allantoin I
Evidence in the reference record: curator inference

Summary (from the reference record of this pathway):
In most plants, purine nucleotides are completely degraded to CO2 and ammonia via the ureides (S)-(+)-allantoin and allantoate. This degradation proceeds via the intermediates xanthine and urate. The initial step of GMP degradation is the conversion of GMP to guanosine, which can be degraded to xanthine in two ways (via guanine or xanthosine) depending on the order in which a deaminase and a nucleosidase act. Studies in tea leaves and cultured Catharanthus roseus cells showed that guanosine deaminase activity was much higher than that of guanine deaminase. It indicates the degradation pathway of GMP via xanthosine is likely to be the major route in this plant. However, the guanosine deaminase enzymatic activity has not been reported from other sources. Regardless of the exact steps leading to its formation, xanthine is converted to urate by xanthine dehydrogenase [PMID 14726515], and the latter is converted to (S)-(+)-allantoin as described in urate conversion to allantoin I. The plant pathway is very similar to that found in mammals. However, mammals do not have the enzyme guanosine deaminase (EC 3.5.4.15) [PMID 14725335] (see purine nucleotides degradation II (aerobic)).

Reaction steps:
[guanosine nucleotides degradation II]
1. GMP + H2O => guanosine + phosphate (EC 3.1.3.5; RXN-7609)
   no enzyme is linked to this step in the database
2. guanosine + H2O => D-ribofuranose + guanine (EC 3.2.2.1; RXN0-366)
   no enzyme is linked to this step in the database
3. H+ + H2O + guanine => xanthine + ammonium (EC 3.5.4.3; GUANINE-DEAMINASE-RXN)
   enzyme: guanine deaminase, encoded by Sopen01g041480
4. xanthine + NAD+ + H2O <=> urate + NADH + H+ (EC 1.17.1.4; RXN0-901)
   enzyme: xanthine:NAD+ oxidoreductase, encoded by Sopen12g015270, Sopen11g025660, Sopen11g025670
[guanosine nucleotides degradation I]
5. H+ + H2O + guanosine => ammonium + xanthosine (EC 3.5.4.15; GUANOSINE-DEAMINASE-RXN)
   no enzyme is linked to this step in the database
   follows step 1
6. xanthosine + H2O => D-ribofuranose + xanthine (EC 3.2.2.1; RXN0-363)
   no enzyme is linked to this step in the database

Genes (4): Sopen01g041480, Sopen12g015270, Sopen11g025660, Sopen11g025670
